Pathway: Autophagy - animal - Pecten maximus (king scallop)
KEGG pathway pmax04140
Organism: Pecten maximus (king scallop) (Eukaryotes > Animals > other Protostomes > Mollusks)
Projected from a reference pathway through KEGG orthologs, so not all of it need apply to this organism.
Class: Cellular Processes > Transport and catabolism

Autophagy (or macroautophagy) is a cellular catabolic pathway involving in protein degradation, organelle turnover, and non-selective breakdown of cytoplasmic components, which is evolutionarily conserved among eukaryotes and exquisitely regulated. This progress initiates with production of the autophagosome, a double-membrane intracellular structure of reticular origin that engulfs cytoplasmic contents and ultimately fuses with lysosomes for cargo degradation. Autophagy is regulated in response to extra- or intracellular stress and signals such as starvation, growth factor deprivation and ER stress. Constitutive level of autophagy plays an important role in cellular homeostasis and maintains quality control of essential cellular components.

Interactions and regulation (reference wiring, genes placed by orthology)
* 117336462 [PTEN] inhibits Phosphatidylinositol-3,4,5-trisphosphate by dephosphorylation.
* Phosphatidylinositol-3,4,5-trisphosphate activates 117325522 [PDPK1].
* 117325522 [PDPK1] activates 117324271 [AKT] by phosphorylation.
* 117324271 [AKT] inhibits the complex of 117334644 [TSC2] + 117318671 [TSC1] by phosphorylation.
* The complex of 117334644 [TSC2] + 117318671 [TSC1] inhibits 117322529 [RHEB].
* 117322529 [RHEB] activates the complex of 117338746 [RAPTOR] + 117324974 [DEPTOR] + 117314650 [MTOR] + 117338779 [MLST8].
* The complex of 117338746 [RAPTOR] + 117324974 [DEPTOR] + 117314650 [MTOR] + 117338779 [MLST8] activates 117322281 [IGBP1] and 117332670 [RPS6KB].
* The complex of 117338746 [RAPTOR] + 117324974 [DEPTOR] + 117314650 [MTOR] + 117338779 [MLST8] inhibits 117332789 [ULK2] and 117328661 [ATG13] by phosphorylation.
* 117332670 [RPS6KB] indirectly inhibits 117316183 [IRS2].
* 117322281 [IGBP1] activates 117338604 [PPP2C].
* 117338604 [PPP2C] inhibits 117332789 [ULK2] by dephosphorylation.
* 117332789 [ULK2] activates 117324421 [ATG2], 117325101 [RB1CC1], 117328661 [ATG13], 117344975 [BECN], 117328359 [AMBRA1] and 117327346 [SMCR8] by phosphorylation.
* 117332789 [ULK2] activates 117323742 [ATG14L].
* 117332789 [ULK2] binds 117328882 [ATG101].
* 117328661 [ATG13] activates 117343682 [ATG9], 117323742 [ATG14L] and 117333543 [VMP1].
* 117328661 [ATG13] binds 117325101 [RB1CC1] and 117328882 [ATG101].
* 117325101 [RB1CC1] activates 117342229 [ATG16L1].
* 117333543 [VMP1] activates 117344975 [BECN].
* 117344975 [BECN] activates 117339148 [NRBF2] and 117335207 [PIK3C3].
* 117339148 [NRBF2] activates 117335207 [PIK3C3].
* 117335207 [PIK3C3] activates 1-Phosphatidyl-D-myo-inositol by phosphorylation.
* 117323742 [ATG14L] activates 117339148 [NRBF2].
* 117323742 [ATG14L] binds 117344975 [BECN].
* 117324421 [ATG2] binds 117334320 [WIPI1_2].
* 117334320 [WIPI1_2] activates 117342229 [ATG16L1].
* 117328359 [AMBRA1] activates 117344975 [BECN] by phosphorylation.
* 117328359 [AMBRA1] activates 117327240 [TRAF6].
* 117327240 [TRAF6] activates 117332789 [ULK2] by ubiquitination.
* 117335760 [KRAS]/117343875 [MRAS]/117327076 [RRAS2] indirectly activates 117325522 [PDPK1].
* 117335235 [MAP2K1] activates 117333566 [ERK] by phosphorylation.
* 117333566 [ERK] activates the complex of 117334644 [TSC2] + 117318671 [TSC1] by phosphorylation.
* 117324974 [DEPTOR] inhibits 117314650 [MTOR].
* 117330617 [TBK1] activates 117327346 [SMCR8] by phosphorylation.
* The complex of 117324900 [C9ORF72] + 117335044 [WDR41] + 117327346 [SMCR8] activates 117314962 [RAB8A] group (117314962 [RAB8A], 117316003 [RAB8A], 117323733 [RAB8A], 117328274 [RAB39B]).
* 117314962 [RAB8A] group binds GDP.
* 117314962 [RAB8A] group binds GTP.
* 117314962 [RAB8A] group activates 117328793 [SQSTM1].
* 117323039 [RAB1A] group (117323039 [RAB1A], 117323040 [RAB1A], 117323041 [RAB1A], 117323042 [RAB1A], 117323721 [RAB1A], 117323722 [RAB1A], 117324182 [RAB1A], 117324582 [RAB1A], 117342580 [RAB1A]) activates 117324900 [C9ORF72].
* 117324900 [C9ORF72] binds 117332789 [ULK2], 117328661 [ATG13] and 117325101 [RB1CC1].
* 117323062 [HIF1A] indirectly activates 117339987 [BNIP3].
* 117339987 [BNIP3] inhibits 117322529 [RHEB].
* 117330925 [PRKCD] activates 117325357 [JNK].
* The complex of 117342075 [RRAGA_B] + 117316425 [RRAGC_D] activates the complex of 117338746 [RAPTOR] + 117324974 [DEPTOR] + 117314650 [MTOR] + 117338779 [MLST8].
* 117338779 [MLST8] binds 117314650 [MTOR].
* 117324955 [STK11] activates 117324994 [PRKAA] by phosphorylation.
* 117324994 [PRKAA] activates the complex of 117334644 [TSC2] + 117318671 [TSC1] by phosphorylation.
* 117324994 [PRKAA] inhibits 117338746 [RAPTOR] by phosphorylation.
* 117338746 [RAPTOR] binds 117314650 [MTOR].
* 117326782 [MAP3K7] activates 117324994 [PRKAA] by phosphorylation.
* 117325503 [PKA] inhibits 117324994 [PRKAA], 117332789 [ULK2], 117328661 [ATG13] and 117337927 [GABARAP]/117345031 [GABARAP] by phosphorylation.
* 117330316 [ITPR1] inhibits 117344975 [BECN].
* 117317548 [STX17] activates 117323742 [ATG14L].
* 117328836 [SUPT20H] activates 117343682 [ATG9].
* 117345119 [SH3GLB1] activates 117341787 [UVRAG] and 117343682 [ATG9].
* 117341787 [UVRAG] indirectly inhibits 117323742 [ATG14L].
* 117341787 [UVRAG] activates 117342700 [RUBCN] and 117344975 [BECN].
* 117342700 [RUBCN] indirectly inhibits 117335207 [PIK3C3].
* 117325197 [ERN1] indirectly activates 117325357 [JNK].
* 117334782 [DAPK] activates 117344975 [BECN] by phosphorylation.
* 117328975 [HMGB1] activates 117344975 [BECN].
* 117345022 [PIK3R4] activates 117335207 [PIK3C3].
* 117332429 [MTMR3_4] inhibits 1-Phosphatidyl-1D-myo-inositol 3-phosphate by dephosphorylation.
* 1-Phosphatidyl-1D-myo-inositol 3-phosphate activates 117334320 [WIPI1_2] and 117323301 [ZFYVE1].
* 117331285 [MTMR14] inhibits 1-Phosphatidyl-1D-myo-inositol 3-phosphate by dephosphorylation.
* 117330928 [ATG7] activates 117335680 [ATG12] and 117337927 [GABARAP]/117345031 [GABARAP].
* 117335680 [ATG12] binds 117327878 [ATG5].
* 117326088 [ATG10L] activates 117335680 [ATG12].
* 117342229 [ATG16L1] binds the complex of 117327878 [ATG5] + 117335680 [ATG12].
* 117329765 [RAB33B] activates 117342229 [ATG16L1].
* The complex of 117335680 [ATG12] + 117327878 [ATG5] + 117342229 [ATG16L1] activates 117342244 [ATG3].
* The complex of 117335680 [ATG12] + 117327878 [ATG5] + 117342229 [ATG16L1] indirectly activates 117337927 [GABARAP]/117345031 [GABARAP].
* 117342244 [ATG3] activates 117337927 [GABARAP]/117345031 [GABARAP].
* 117342211 [ATG4] activates 117337927 [GABARAP]/117345031 [GABARAP].
* Phosphatidylethanolamine binds 117337927 [GABARAP]/117345031 [GABARAP].
* 117337927 [GABARAP]/117345031 [GABARAP] binds 117328793 [SQSTM1] group (117328793 [SQSTM1], 117317397 [NBR1], 117320051 [CALCOCO2], 117322295 [TAX1BP1], 117332779 [WDFY3]).
* 117328793 [SQSTM1] group binds 117340877 [RP-L40e]/117322935 [RP-S27Ae].
* 117317548 [STX17] binds 117333065 [SNAP29].
* 117333065 [SNAP29] binds 117336481 [VAMP8].
* 117339192 [YKT6] binds 117333065 [SNAP29].
* 117333065 [SNAP29] binds 117336474 [STX7].
* 117337927 [GABARAP]/117345031 [GABARAP] binds 117331002 [EPG5], 117345034 [PLEKHM1], 117316388 [VPS11] group (117316388 [VPS11], 117320680 [VPS16], 117322244 [VPS16], 117335352 [VPS18], 117333519 [VPS33A], 117322912 [VPS39], 117343140 [VPS41]), 117323991 [BIRC6] and 117317996 [GORASP].
* 117331002 [EPG5] binds 117330509 [RAB7A].
* 117317996 [GORASP] binds 117342942 [LAMP1_2].
* 117316388 [VPS11] group binds 117330509 [RAB7A].
* 117345034 [PLEKHM1] binds 117330509 [RAB7A].

Genes
* 117335207: phosphatidylinositol 3-kinase [K00914; EC 2.7.1.137]
* 117336462: phosphatidylinositol-3,4,5-trisphosphate 3-phosphatase and dual-specificity protein phosphatase PTEN [K01110; EC 3.1.3.16, 3.1.3.48, 3.1.3.67]
* 117316151: cathepsin B-like [K01363; EC 3.4.22.1]
* 117316413: cathepsin B-like [K01363; EC 3.4.22.1]
* 117321043: cathepsin B-like [K01363; EC 3.4.22.1]
* 117315277: cathepsin L1-like [K01365; EC 3.4.22.15]
* 117335531: lysosomal aspartic protease-like isoform X1 [K01379; EC 3.4.23.5]
* 117340877: ubiquitin-large subunit ribosomal protein L40e [K02927]
* 117322935: ubiquitin-40S ribosomal protein S27a [K02977]
* 117327240: TNF receptor-associated factor 6 [K03175; EC 2.3.2.27]
* 117325503: cAMP-dependent protein kinase catalytic subunit 1 isoform X1 [K04345; EC 2.7.11.11]
* 117335235: mitogen-activated protein kinase kinase 1 [K04368; EC 2.7.12.2]
* 117333566: mitogen-activated protein kinase 1-like [K04371; EC 2.7.11.24]
* 117338604: LOW QUALITY PROTEIN: serine/threonine-protein phosphatase 2A catalytic subunit beta isoform-like [K04382; EC 3.1.3.16]
* 117326782: mitogen-activated protein kinase kinase kinase 7 [K04427; EC 2.7.11.25]
* 117325357: mitogen-activated protein kinase 8/9/10 (c-Jun N-terminal kinase) [K04440; EC 2.7.11.24]
* 117324271: RAC serine/threonine-protein kinase [K04456; EC 2.7.11.1]
* 117332670: ribosomal protein S6 kinase beta [K04688; EC 2.7.11.1]
* 117330316: inositol 1,4,5-triphosphate receptor type 1 [K04958]
* 117330617: serine/threonine-protein kinase TBK1-like [K05410; EC 2.7.11.10]
* 117330925: novel protein kinase C delta type [K06068; EC 2.7.11.13]
* 117325522: 3-phosphoinositide dependent protein kinase-1 [K06276; EC 2.7.11.1]
* 117342942: lysosome-associated membrane glycoprotein 1-like [K06528]
* 117316183: insulin receptor substrate 2 [K07187]
* 117324994: 5'-AMP-activated protein kinase, catalytic alpha subunit [K07198; EC 2.7.11.31]
* 117314650: serine/threonine-protein kinase mTOR [K07203; EC 2.7.11.1]
* 117338746: regulatory associated protein of mTOR [K07204]
* 117318671: tuberous sclerosis 1 [K07206]
* 117334644: tuberous sclerosis 2 [K07207]
* 117322529: Ras homolog enriched in brain [K07208]
* 117324955: serine/threonine-protein kinase 11 [K07298; EC 2.7.11.1]
* 117335760: GTPase KRas [K07827]
* 117327076: ras-related protein R-Ras2-like [K07830]
* 117343875: Ras-related protein M-Ras [K07831]
* 117323039: ras-related protein Rab-1A-like isoform X1 [K07874]
* 117323040: GTP-binding protein YPTC1-like [K07874]
* 117323041: GTP-binding protein YPTC1-like [K07874]
* 117323042: GTP-binding protein YPTC1-like [K07874]
* 117323721: ras-related protein ORAB-1-like [K07874]
* 117323722: ras-related protein ORAB-1-like [K07874]
* 117324182: ras-related protein Rab-1A isoform X1 [K07874]
* 117324582: ras-related protein Rab-1A-like [K07874]
* 117342580: ras-related protein Rab-13-like [K07874]
* 117330509: ras-related protein Rab-7a [K07897; EC 3.6.5.2]
* 117314962: ras-related protein Rab-13-like [K07901]
* 117316003: ras-related protein Rab-8A isoform X1 [K07901]
* 117323733: GTP-binding protein ypt2-like [K07901]
* 117329765: ras-related protein Rab-33B-like [K07920]
* 117328274: Ras-related protein Rab-39B [K07925]
* 117338779: target of rapamycin complex subunit LST8 [K08266]
* 117323062: hypoxia-inducible factor 1 alpha [K08268]
* 117332789: serine/threonine-protein kinase ULK2 [K08269; EC 2.7.11.1]
* 117328661: autophagy-related protein 13 [K08331]
* 117345022: phosphoinositide-3-kinase, regulatory subunit 4 [K08333; EC 2.7.11.1]
* 117344975: beclin [K08334]
* 117335680: ubiquitin-like protein ATG12 [K08336]
* 117330928: ubiquitin-like modifier-activating enzyme ATG7 [K08337]
* 117327878: autophagy-related protein 5 [K08339]
* 117337927: gamma-aminobutyric acid receptor-associated protein-like 2 [K08341]
* 117345031: gamma-aminobutyric acid receptor-associated protein [K08341]
* 117342211: cysteine protease ATG4 [K08342; EC 3.4.22.-]
* 117342244: ubiquitin-like-conjugating enzyme ATG3 [K08343]
* 117336474: syntaxin-7-like [K08488]
* 117317548: syntaxin 17 [K08491]
* 117333065: synaptosomal-associated protein 29 [K08509]
* 117336481: vesicle-associated membrane protein 8 [K08512]
* 117339192: synaptobrevin homolog YKT6 [K08516]
* 117334782: death-associated protein kinase [K08803; EC 2.7.11.1]
* 117325197: serine/threonine-protein kinase/endoribonuclease IRE1 [K08852; EC 2.7.11.1, 3.1.26.-]
* 117339240: eukaryotic translation initiation factor 2-alpha kinase 3 [K08860; EC 2.7.11.1]
* 117323991: baculoviral IAP repeat-containing protein 6 (apollon) [K10586; EC 2.3.2.23]
* 117328975: high mobility group-T protein-like [K10802]
* 117345119: endophilin-B1 [K11248]
* 117328793: sequestosome-1-like [K14381]
* 117339987: BCL2/adenovirus E1B 19 kDa protein-interacting protein 3-like [K15464]
* 117342075: Ras-related GTP-binding protein A/B [K16185]
* 117316425: Ras-related GTP-binding protein C/D [K16186]
* 117323007: eukaryotic translation initiation factor 2-alpha kinase 4 [K16196; EC 2.7.11.1]
* 117325101: RB1-inducible coiled-coil protein 1 [K17589]
* 117323301: zinc finger FYVE domain-containing protein 1 [K17603]
* 117322281: immunoglobulin-binding protein 1 [K17606]
* 117326088: ubiquitin-like-conjugating enzyme ATG10 [K17888]
* 117323742: beclin 1-associated autophagy-related key regulator [K17889]
* 117342229: autophagy-related protein 16-1 [K17890]
* 117324421: autophagy-related protein 2 [K17906]
* 117343682: autophagy-related protein 9 [K17907]
* 117334320: autophagy-related protein 18 [K17908]
* 117328359: activating molecule in BECN1-regulated autophagy protein 1 [K17985]
* 117317397: next to BRCA1 gene 1 protein [K17987]
* 117332429: myotubularin-related protein 3/4 [K18082; EC 3.1.3.48, 3.1.3.64, 3.1.3.95]
* 117331285: myotubularin-related protein 14 [K18086; EC 3.1.3.64, 3.1.3.95]
* 117342700: run domain Beclin-1 interacting and cysteine-rich containing protein [K19330]
* 117328882: autophagy-related protein 101 [K19730]
* 117316388: vacuolar protein sorting-associated protein 11 [K20179]
* 117320680: vacuolar protein sorting-associated protein 16 homolog [K20180]
* 117322244: vacuolar protein sorting-associated protein 16 homolog [K20180]
* 117335352: vacuolar protein sorting-associated protein 18 [K20181]
* 117333519: vacuolar protein sorting-associated protein 33A [K20182]
* 117322912: Vam6/Vps39-like protein vacuolar protein sorting-associated protein 39 [K20183]
* 117343140: vacuolar protein sorting-associated protein 41 [K20184]
* 117324974: DEP domain-containing mTOR-interacting protein [K20402]
* 117328836: transcription factor SPT20 homolog [K21245]
* 117339148: nuclear receptor-binding factor 2 [K21246]
* 117333543: vacuole membrane protein 1 [K21248]
* 117341787: UV radiation resistance-associated gene protein [K21249]
* 117322295: Tax1-binding protein 1 [K21347]
* 117320051: calcium-binding and coiled-coil domain-containing protein 2 [K21348]
* 117332779: WD repeat and FYVE domain-containing protein 3 [K22262]
* 117345034: pleckstrin homology domain-containing family M member 1 [K23282]
* 117324900: guanine nucleotide exchange protein C9orf72 [K23609]
* 117335044: WD repeat-containing protein 41 [K23610]
* 117327346: guanine nucleotide exchange protein SMCR8 [K23611]
* 117331002: ectopic P granules protein 5 [K23883]
* 117317996: Golgi reassembly-stacking protein [K26797]
